Secondary Metabolites: Isoprenoid Biosynthesis (Nonmevalonate Pathway) (SMP0444468)

Organism: Bacteroides intestinalis
Category: Metabolite Pathway / Metabolic
Propagated by homology from SMP0000991

Description:
The biosynthesis of isoprenoids starts with a D-glyceraldehyde 3-phosphate interacting with a hydrogen ion through a 1-deoxyxylulose-5-phosphate synthase resulting in a carbon dioxide and 1-Deoxy-D-xylulose. The latter compound then interacts with a hydrogen ion through a NADPH driven 1-deoxy-D-xylulose 5-phosphate reductoisomerase resulting in a NADP and a 2-C-methyl-D-erythritol 4-phosphate. The latter compound then interacts with a cytidine triphosphate and a hydrogen ion through a 4-diphosphocytidyl-2C-methyl-D-erythritol synthase resulting in a pyrophosphate and a 4-(cytidine 5'-diphospho)-2-C-methyl-D-erythritol. The latter compound is then phosphorylated through an ATP driven 4-diphosphocytidyl-2-C-methylerythritol kinase resulting in a release of an ADP, a hydrogen ion and a 2-phospho-4-(cytidine 5'-diphospho)-2-C-methyl-D-erythritol. The latter compound then interacts with a 2C-methyl-D-erythritol 2,4-cyclodiphosphate synthase resulting in the release of a 2-C-methyl-D-erythritol-2,4-cyclodiphosphate resulting in the release of a cytidine monophosphate and 2-C-methyl-D-erythritol-2,4-cyclodiphosphate. The latter compound then interacts with a reduced flavodoxin through a 1-hydroxy-2-methyl-2-(E)-butenyl 4-diphosphate synthase resulting in the release of a water molecule, a hydrogen ion, an oxidized flavodoxin and a 1-hydroxy-2-methyl-2-(E)-butenyl 4-diphosphate. The compound 1-hydroxy-2-methyl-2-(E)-butenyl 4-diphosphate can interact with an NADPH,a hydrogen ion through a 1-hydroxy-2-methyl-2-(E)-butenyl 4-diphosphate reductase resulting in a NADP, a water molecule and either a Dimethylallylpyrophosphate or a Isopentenyl pyrophosphate. These two last compounds can be are isomers that can be produced through a isopentenyl diphosphate isomerase. Dimethylallylpyrophosphate interacts with the isopentenyl pyrophosphate through a geranyl diphosphate synthase / farnesyl diphosphate synthase resulting in a pyrophosphate and a geranyl--PP. The latter compound interacts with a Isopentenyl pyrophosphate through a geranyl diphosphate synthase / farnesyl diphosphate synthase resulting in the release of a pyrophosphate and a farnesyl pyrophosphate. The latter compound interacts with isopentenyl pyrophosphate either through a undecaprenyl diphosphate synthase resulting in a release of a pyrophosphate and a di-trans,octa-cis-undecaprenyl diphosphate or through a octaprenyl diphosphate synthase resulting in a pyrophosphate and an octaprenyl diphosphate

Proteins:
1-deoxy-D-xylulose-5-phosphate synthase; 1-deoxy-D-xylulose 5-phosphate reductoisomerase; 2-C-methyl-D-erythritol 4-phosphate cytidylyltransferase; 4-diphosphocytidyl-2-C-methyl-D-erythritol kinase; 2-C-methyl-D-erythritol 2,4-cyclodiphosphate synthase; 4-hydroxy-3-methylbut-2-en-1-yl diphosphate synthase (flavodoxin); 4-hydroxy-3-methylbut-2-enyl diphosphate reductase; Pyruvate dehydrogenase

Genes in the diagram:
dxs, dxr, ispD, ispE, ispF, ispG, ispH, DXD57_09430

Compounds and other labels in the diagram:
1-Deoxy-D-xylulose 5-phosphate; 1-hydroxy-2-methyl-2-(E)-butenyl 4-diphosphate;  2-C-Methyl-D-erythritol-2,4-cyclodiphosphate; 2-C-methyl-D-erythritol 2,4-cyclodiphosphate synthase; 2-C-methyl-D-erythritol 4-phosphate; 2-C-methyl-D-erythritol 4-phosphate cytidylyltransferase; 2-phospho-4-(cytidine 5'-diphospho)-2-C-methyl-D-erythritol; 4-(cytidine 5'-diphospho)-2-C-methyl-D-erythritol; 4Fe-4S; Adenosine diphosphate; Adenosine triphosphate; an oxidized flavodoxin; a reduced flavodoxin; Carbon dioxide; Cobalt; Cytidine monophosphate; Cytidine triphosphate; D-Glyceraldehyde 3-phosphate; Dimethylallylpyrophosphate; FAD; Hydrogen Ion; Isopentenyl pyrophosphate; Magnesium; Manganese; NADH; NADP; NADPH; Phosphate; Protein; Pyrophosphate; Water; Zinc (II) ion

Reactions among these elements:
1. NADPH + Hydrogen Ion + 1-Deoxy-D-xylulose 5-phosphate => NADP + 2-C-methyl-D-erythritol 4-phosphate; catalyst: 1-deoxy-D-xylulose 5-phosphate reductoisomerase
2. 2-C-Methyl-D-erythritol 4-phosphate <=> 1-Deoxy-D-xylulose 5-phosphate; catalyst: 1-deoxy-D-xylulose 5-phosphate reductoisomerase